A KEGG organism pathway
Organism: Tsukamurella sp. PLM1 (Prokaryotes > Bacteria > Actinomycetota > Tsukamurella)
Projected from a reference pathway through KEGG orthologs, so not all of it need apply to this organism.

Reaction sequence 1 (genes listed for only part of it):
Step 1: Lycopene <=> gamma-Carotene (R05341, EC 5.5.1.19). Catalysed by lycopene beta-cyclase: MTP03_27950.
Step 2: gamma-Carotene <=> beta-Carotene (R03824, EC 5.5.1.19). Catalysed by lycopene beta-cyclase: MTP03_27950.
Step 3: beta-Carotene => beta-Cryptoxanthin. Reaction R07558. No gene is listed for this step.
Step 4: beta-Cryptoxanthin => Zeaxanthin. Reaction R07559. No gene is listed for this step.

Further reactions:
15-cis-Phytoene => all-trans-Phytofluene. 15-cis-Phytoene + Acceptor <=> all-trans-Phytofluene + Reduced acceptor (R09692, EC 1.3.99.28, 1.3.99.29, 1.3.99.31). Catalysed by phytoene desaturase: MTP03_03720.
all-trans-Phytofluene => all-trans-zeta-Carotene. all-trans-Phytofluene + Acceptor <=> all-trans-zeta-Carotene + Reduced acceptor (R04787, EC 1.3.99.28, 1.3.99.29, 1.3.99.31). Catalysed by phytoene desaturase: MTP03_03720.
all-trans-zeta-Carotene => all-trans-Neurosporene. all-trans-zeta-Carotene + Reduced acceptor + Oxygen <=> all-trans-Neurosporene + 2 H2O + Acceptor (R04798, EC 1.3.99.26, 1.3.99.28, 1.3.99.31). Catalysed by phytoene desaturase: MTP03_03720.
all-trans-Neurosporene => Lycopene. all-trans-Neurosporene + Reduced acceptor + Oxygen <=> Lycopene + Acceptor + 2 H2O (R04800, EC 1.3.99.26, 1.3.99.31). Catalysed by phytoene desaturase: MTP03_03720.
delta-Carotene <=> alpha-Carotene (R06962, EC 5.5.1.19). Catalysed by lycopene beta-cyclase: MTP03_27950.
all-trans-Neurosporene <=> beta-Zeacarotene (R04801, EC 5.5.1.19). Catalysed by lycopene beta-cyclase: MTP03_27950.
beta-Zeacarotene <=> 7,8-Dihydro-beta-carotene (R07856, EC 5.5.1.19). Catalysed by lycopene beta-cyclase: MTP03_27950.

This pathway is Carotenoid biosynthesis - Tsukamurella sp. PLM1.
KEGG pathway tsd00906
Class: Metabolism > Metabolism of terpenoids and polyketides
